# Chemical carcinogenesis - DNA adducts - Phocoena phocoena (harbor porpoise)
KEGG pathway pphc05204
Organism: Phocoena phocoena (harbor porpoise) (Eukaryotes > Animals > Mammals > Artiodactyla)
Projected from a reference pathway through KEGG orthologs, so not all of it need apply to this organism.
Only part of this genome's gene assignments is listed here.
Class: Human Diseases > Cancer: overview

[Genes]
- 136122269: carbonyl reductase 1 [K00079; EC 1.1.1.184, 1.1.1.189, 1.1.1.197]
- 136141779: arylamine N-acetyltransferase [K00622; EC 2.3.1.5]
- 136123163: glucuronosyltransferase [K00699; EC 2.4.1.17]
- 136123166: glucuronosyltransferase [K00699; EC 2.4.1.17]
- 136123406: glucuronosyltransferase [K00699; EC 2.4.1.17]
- 136125829: glucuronosyltransferase [K00699; EC 2.4.1.17]
- EPHX1 (136120688): microsomal epoxide hydrolase [K01253; EC 3.3.2.9]
- HPGDS (136123921): prostaglandin-H2 D-isomerase / glutathione transferase [K04097; EC 5.3.99.2, 2.5.1.18]
- CYP1A1 (136142281): cytochrome P450 1A1 isoform X1 [K07408; EC 1.14.14.1]
- 136117874: cytochrome P450 1A2 [K07409; EC 1.14.14.1]
- CYP1B1 (136133942): cytochrome P450 1B1 [K07410; EC 1.14.14.1]
- 136136240: cytochrome P450 2C23-like [K07413; EC 1.14.14.1]
- CYP2E1 (136136360): cytochrome P450 2E1 [K07415; EC 1.14.14.-]
- 136135040: cytochrome P450 3A28-like [K07424; EC 1.14.14.1]
- PTGS2 (136138066): prostaglandin-endoperoxide synthase 2 [K11987; EC 1.14.99.1]
- GSTK1 (136128095): glutathione S-transferase kappa 1 [K13299; EC 2.5.1.18]
- HSD11B1L (136120813): hydroxysteroid 11-beta-dehydrogenase 1-like protein isoform X1 [K15680; EC 1.1.1.146]
- HSD11B1 (136127644): 11-beta-hydroxysteroid dehydrogenase 1 [K15680; EC 1.1.1.146]
- GSTP1 (136127055): glutathione S-transferase P [K23790; EC 2.5.1.18]
- 136127056: glutathione S-transferase P [K23790; EC 2.5.1.18]
